Pathway: Lysine degradation - Haliangium ochraceum
KEGG pathway hoh00310
Organism: Haliangium ochraceum (Prokaryotes > Bacteria > Myxococcota > Haliangium)
The steps and any description are KEGG's general ones. This genome's genes are matched to them by orthology.
Class: Metabolism > Amino acid metabolism

Reactions
- 5-Aminopentanoate <=> 5-Oxopentanoate. 5-Aminopentanoate + 2-Oxoglutarate <=> 5-Oxopentanoate + L-Glutamate (R02274, EC 2.6.1.48). Catalysed by 4-aminobutyrate aminotransferase / (S)-3-amino-2-methylpropionate transaminase / 5-aminovalerate transaminase: Hoch_0564.
- Glutaryl-CoA => Crotonoyl-CoA. Glutaryl-CoA + Electron-transferring flavoprotein <=> Crotonoyl-CoA + Reduced electron-transferring flavoprotein + CO2 (R02488, EC 1.3.8.6). Catalysed by glutaryl-CoA dehydrogenase: Hoch_4889.
- Crotonoyl-CoA => (S)-3-Hydroxybutanoyl-CoA. (S)-3-Hydroxybutanoyl-CoA <=> Crotonoyl-CoA + H2O (R03026, EC 4.2.1.17). Catalysed by 3-hydroxyacyl-CoA dehydrogenase / enoyl-CoA hydratase / 3-hydroxybutyryl-CoA epimerase: Hoch_1658, Hoch_3456; 3-hydroxyacyl-CoA dehydrogenase / enoyl-CoA hydratase / 3-hydroxybutyryl-CoA epimerase / enoyl-CoA isomerase: Hoch_1660.
- (S)-3-Hydroxybutanoyl-CoA <=> Acetoacetyl-CoA. (S)-3-Hydroxybutanoyl-CoA + NAD+ <=> Acetoacetyl-CoA + NADH + H+ (R01975, EC 1.1.1.35). Catalysed by 3-hydroxyacyl-CoA dehydrogenase / enoyl-CoA hydratase / 3-hydroxybutyryl-CoA epimerase: Hoch_1658, Hoch_3456; 3-hydroxyacyl-CoA dehydrogenase / enoyl-CoA hydratase / 3-hydroxybutyryl-CoA epimerase / enoyl-CoA isomerase: Hoch_1660.
- Acetoacetyl-CoA => Acetyl-CoA. 2 Acetyl-CoA <=> CoA + Acetoacetyl-CoA (R00238, EC 2.3.1.9). Catalysed by acetyl-CoA C-acetyltransferase: Hoch_1657, Hoch_3781, Hoch_4631.
- [Dihydrolipoyllysine-residue succinyltransferase] S-glutaryldihydrolipoyllysine => Glutaryl-CoA. Glutaryl-CoA + Enzyme N6-(dihydrolipoyl)lysine <=> CoA + [Dihydrolipoyllysine-residue succinyltransferase] S-glutaryldihydrolipoyllysine (R02571, EC 2.3.1.61). Catalysed by 2-oxoglutarate dehydrogenase E2 component (dihydrolipoamide succinyltransferase): Hoch_4995.
- Enzyme N6-(dihydrolipoyl)lysine => Enzyme N6-(lipoyl)lysine. Enzyme N6-(dihydrolipoyl)lysine + NAD+ <=> Enzyme N6-(lipoyl)lysine + NADH + H+ (R07618, EC 1.8.1.4). Catalysed by dihydrolipoyl dehydrogenase: Hoch_0240, Hoch_3234, Hoch_3705, Hoch_4996.
- L-Lysine <=> (3S)-3,6-Diaminohexanoate (R00461, EC 5.4.3.2). Catalysed by lysine 2,3-aminomutase: Hoch_0181, Hoch_3939.
- (S)-5-Amino-3-oxohexanoic acid => Acetoacetate + L-3-Aminobutyryl-CoA. (S)-5-Amino-3-oxohexanoic acid + Acetyl-CoA <=> L-3-Aminobutyryl-CoA + Acetoacetate (R10564, EC 2.3.1.247). Catalysed by 3-keto-5-aminohexanoate cleavage enzyme: Hoch_2623.
- 4-Trimethylammoniobutanoate => Carnitine. 4-Trimethylammoniobutanoate + 2-Oxoglutarate + Oxygen <=> Carnitine + Succinate + CO2 (R02397, EC 1.14.11.1). Catalysed by gamma-butyrobetaine dioxygenase: Hoch_4369.
